Alpha-ribazole biosynthesis in Acinetobacter gerneri DSM 14967 = CIP 107464 = MTCC 9824

Class: Nucleoside biosynthesis. Proteins placed by automatic annotation (unreviewed entries).

Sub-pathway: alpha-ribazole from 5,6-dimethylbenzimidazole
Step 1 of 2: nicotinate-nucleotide--dimethylbenzimidazole phosphoribosyltransferase (EC 2.4.2.21). Genes: cobT (F960_02788, N8Y8W7)
  5,6-dimethylbenzimidazole + nicotinate beta-D-ribonucleotide = alpha-ribazole 5'-phosphate + nicotinate + H(+) [RHEA:11196]
